Organism: Coffea canephora
Source: MapMan bin assignment (PLAZA 5.0)

Telomerase ribonucleoprotein complex (3):
Cc04_g06230, Cc07_g00810, Cc02_g18510

Integrity maintenance complex (3):
Cc00_g16120 Cc01_g19180 Cc03_g01420

Telomeric dsDNA-binding protein (7):
Cc05_g09830, Cc06_g04060, Cc02_g07660, Cc06_g16670, Cc00_g25540, Cc01_g15290, Cc01_g13040

MapMan bin: Cell cycle organisation > DNA replication > telomere replication
Identifier: 13.2.5
Parent bin: Cell cycle organisation > DNA replication
Child terms with annotated genes: Cell cycle organisation > DNA replication > telomere replication > telomerase ribonucleoprotein complex (3); Cell cycle organisation > DNA replication > telomere replication > telomere integrity maintenance complex (3); Cell cycle organisation > DNA replication > telomere replication > telomeric dsDNA-binding protein (7)
